Pathway: Teichoic acid biosynthesis - Pukyongia salina
KEGG pathway aue00552
Organism: Pukyongia salina (Prokaryotes > Bacteria > Bacteroidota > Pukyongia)
Projected from a reference pathway through KEGG orthologs, so not all of it need apply to this organism.
Only part of this genome's gene assignments is listed here.
Class: Metabolism > Glycan biosynthesis and metabolism

[Reactions]
- di-trans,poly-cis-Undecaprenyl diphosphate => di-trans,poly-cis-Undecaprenyl phosphate. di-trans,poly-cis-Undecaprenyl diphosphate + H2O <=> di-trans,poly-cis-Undecaprenyl phosphate + Orthophosphate (R05627, EC 3.6.1.27). Catalysed by undecaprenyl-diphosphatase: C5O00_06665.
